Organism: Kushneria phyllosphaerae. Proteins placed by automatic annotation (unreviewed entries).

Member: thymidylate synthase (EC 2.1.1.45). Genes: thyA (KSP9073_02475, A0A2R8CNG8)
  dUMP + (6R)-5,10-methylene-5,6,7,8-tetrahydrofolate = 7,8-dihydrofolate + dTMP [RHEA:12104]

Pathway: dTTP biosynthesis (pyrimidine metabolism) in Kushneria phyllosphaerae.
